Organism: Sorghum bicolor
Source: MapMan bin assignment (PLAZA 5.0)

Iron chelator transporter (22):
- LOC110435277 (probable metal-nicotianamine transporter YSL13)
- LOC110436394 (probable metal-nicotianamine transporter YSL16)
- LOC8056023 (probable metal-nicotianamine transporter YSL12)
- LOC8057745 (probable metal-nicotianamine transporter YSL18)
- LOC8058300 (probable metal-nicotianamine transporter YSL3)
- LOC8058307 (probable metal-nicotianamine transporter YSL3)
- LOC8058322 (probable metal-nicotianamine transporter YSL3)
- LOC8066186 (probable metal-nicotianamine transporter YSL14)
- LOC8068224 (probable metal-nicotianamine transporter YSL7)
- LOC8070316 (probable metal-nicotianamine transporter YSL10)
- LOC8070972 (probable metal-nicotianamine transporter YSL6)
- LOC8070973 (probable metal-nicotianamine transporter YSL5)
- LOC8075150 (iron-phytosiderophore transporter yellow stripe 1)
- LOC8075151 (iron-phytosiderophore transporter yellow stripe 1)
- LOC8075152 (iron-phytosiderophore transporter YSL15)
- LOC8077547 (probable metal-nicotianamine transporter YSL1)
- LOC8082850 (probable metal-nicotianamine transporter YSL11)
- LOC8083109 (probable metal-nicotianamine transporter YSL13)
- LOC8083338 (probable metal-nicotianamine transporter YSL9)
- LOC8085200 (probable metal-nicotianamine transporter YSL8)
- Sobic.006G152801
- Sobic.006G152900

Oligopeptide transporter (8):
LOC8067027, LOC8071099, LOC8086239, LOC8069039, LOC8073885, LOC8069032, LOC8056251, LOC8073884

MapMan bin: Solute transport > carrier-mediated transport > OPT family
Identifier: 24.2.10
Parent bin: Solute transport > carrier-mediated transport
Child terms with annotated genes: Solute transport > carrier-mediated transport > OPT family > iron chelator transporter (YSL) (22); Solute transport > carrier-mediated transport > OPT family > oligopeptide transporter (OPT) (8)
